22q11.2 distal CNV
Organism: Sus scrofa. WikiPathways WP5546.
This pathway was inferred from Homo sapiens pathway WP5546.gpml (WP5546_r140338) with a 86.0% conversion rate.
Classified as: chromosome 22q11.2 deletion syndrome, distal; genetic disease

This is the molecular pathway around the 22q11.2 distal copy number variation (CNV). For the more common proximal CNV, please see WP4657.

Interactions (the order is not curated; it follows the arrows of the diagram):
1. TOP3B binds TDRD3:TDRD3-TOP3B type IA topoisomerase complex:TOP3B complex (PMID 35748872)
2. TDRD3:TDRD3-TOP3B type IA topoisomerase complex:TOP3B complex -> Alter DNA and RNA topology (PMID 35748872)
3. YPEL1 -> Involved in craciofacial development (dashed line; PMID 11473580)
4. MAPK1 -> [MAPK signaling pathway] (PMID 11942415)
5. YDJC => YDJC {U} (stimulated by CDC16; PMID 31485224)
6. CCDC116 -> Unknown function
7. PPIL2 binds SNRNP200:CRNKL1:SRRM2:PLRG1:SF3A3:SNRPB2:SF3A1:RNF113A:CWC15:SF3A2:AQR:PPIL4:PHF5A:SF3B5:PPIL1:RBM22:XAB2:SNRPD2:DHX16:SF3B3:SNRPE:SF3B4:SNRPF:EFTUD2:SNRPD1:SNRPB:SNRPD3:CWC22:CDC5L:BUD31:PRPF8:SNRNP40:PPIE:SNRPG:SNW1:SF3B2:PPIL2:SNRPA1:SF3B1:Major Spliceosomal B-act-II complex complex (PMID 29361316)
8. CAMK1 {P} => CAMK1 (stimulated by PPM1F; PMID 11726284)
9. UBA1 stimulates UBE2L3 (PMID 34199813)
10. UBE2L3 binds RNF19B (PMID 16709802)
11. UBE2L3 stimulates NEDD4 (PMID 19240029)
12. UBE2L3 stimulates PRKN (PMID 19240024)
13. UBE2L3 stimulates ARIH1 (BBS4) (PMID 21532592)
14. UBE2L3 binds CBL (PMID 10966114)
15. UBE2L3 binds UBE3A (PMID 16142244)
16. XBP1 stimulates SDF2L1 (PMID 30814508)
17. SDF2L1 binds LRP4 (from SIGNOR - Not sure of the validity of the reference; PMID 24140340)
18. SDF2L1 binds CANX:ERP29:HSPA5:PDIA2:PPIB:CALR:DNAJB11:SDF2L1:CABP1 (MLEC):HYOU1:PDIA4:HSP90B1:UGGT1 complex (PMID 12475965)
19. CANX:ERP29:HSPA5:PDIA2:PPIB:CALR:DNAJB11:SDF2L1:CABP1 (MLEC):HYOU1:PDIA4:HSP90B1:UGGT1 complex -> Folding of nascent protein (PMID 12475965)
20. UBA6 stimulates UBE2L3 (PMID 34199813)
21. ATF6 stimulates SDF2L1 (PMID 30814508)
22. CAMK2A {P} => CAMK2A (stimulated by PPM1F; PMID 15140879)
23. PTPA => PTPA {U} (stimulated by YDJC; PMID 31485224)
24. PTPA -| MAPK1 (PMID 31485224)
25. CAMK4 {P} => CAMK4 (stimulated by PPM1F; PMID 11726284)
26. CHEK1 {P} => CHEK1 (stimulated by PPM1F; PMID 31944151)
27. PAK1 {P} => PAK1 (stimulated by PPM1F; PMID 20016286)
28. PAK1 -| [Apoptosis] (PMID 28906490)
29. PAK2 {P} => PAK2 (stimulated by PPM1F; PMID 20016286)
30. VPREB1 binds Pre-BCR Complex:CD79B:IGLL1:CD79A:VPREB1 complex (PMID 30498490)
31. ZNF280B stimulates MDM2 (PMID 24236047)
32. MDM2 -| TP53 (PMID 35563397)
33. PRAME drives transcription or translation of PRAME (inhibited by SOX9; PMID 19273910)
34. PRAME binds ELOC:E3 ubiquitin ligase complex:ELOB:PRAME:RBX1:CUL2 complex (PMID 26138980)
35. ELOC:E3 ubiquitin ligase complex:ELOB:PRAME:RBX1:CUL2 complex -> Degradtion of target protein (PMID 26138980)
36. GGTLC2 (GGT1) -> Regulation of glutathione metabolism (dashed line)
37. IGLL5 (IGLL1) -> Involved in early B-cell development (PMID 33538776)
38. RSPH14 binds RSPH3:RSPH6A:RSPH9:DYDC1:NME5:DNAJB13:PPIL6:AK8:ROPN1L:RSPH14:DYNLL1:IQUB:Radial Spoke Complex complex (PMID 39849482)
39. RAB36 binds RILP (requires GTP; dashed line; PMID 22637480)
40. RILP -> Clustering of LAMP1-positive Lysosomes (PMID 22637480)
41. GNAZ -> [G Protein Signalling] (PMID 12865075)
42. BCR -> [Transcriptional regulation of memory B cell differentiation] (PMID 30090624)
43. RPS14 => RPS14 {U} (inhibited by ZNF280A; PMID 36059657)
44. RPS14 {U} binds RPS11:RPS29:RACK1:RPS15A:RPS5:RPS3:RPS9:RPS8:RPS13:RPS3A:RPS18:RPS16:RPS14:RPS28:RPS25:RPS23:RPS20:RPS26:RPSA:RPS7:RPS10:RPS19:RPS24:RPS12:RPS6:RPS27A:FAU:RPS17:RPS15:RPS2:RPS21:40S cytosolic small ribosomal subunit complex (PMID 23636399)

Genes and proteins (140): SNRNP200, CRNKL1, SRRM2, PLRG1, SF3A3, SNRPB2, SF3A1, RNF113A, CWC15, SF3A2, AQR, PPIL4, PHF5A, SF3B5, PPIL1, RBM22, XAB2, SNRPD2, DHX16, SF3B3, SNRPE, SF3B4, SNRPF, EFTUD2, SNRPD1, SNRPB, SNRPD3, CWC22, CDC5L, BUD31, PRPF8, SNRNP40, PPIE, SNRPG, SNW1, SF3B2, PPIL2, SNRPA1, SF3B1, RSPH3, RSPH6A, RSPH9, DYDC1, NME5, DNAJB13, PPIL6, AK8, ROPN1L, RSPH14, DYNLL1, IQUB, RPS11, RPS29, RACK1, RPS15A, RPS5, RPS3, RPS9, RPS8, RPS13, RPS3A, RPS18, RPS16, RPS14, RPS28, RPS25, RPS23, RPS20, RPS26, RPSA, RPS7, RPS10, RPS19, RPS24, RPS12, RPS6, RPS27A, FAU, RPS17, RPS15, RPS2, RPS21, CANX, BCR, XBP1, ERP29, PRAME, CDC16, CCDC116, ELOC, MDM2, UBE2L3, HSPA5, IGLL1, ZNF280B, BBS4, MAPK1, CBL, PRKN, UBE3A, PDIA2, SDF2L1, UBA1, ATF6, CD79B, PPIB, GGT1, CALR, RILP, DNAJB11, RAB36, RNF19B, UBA6, TP53, MLEC, YPEL1, NEDD4, HYOU1, PTPA, LRP4, VPREB1, SOX9, GNAZ, PDIA4, HSP90B1, UGGT1, CD79A, YDJC, PAK1, TOP3B, TDRD3, CAMK1, PAK2, CAMK4, CHEK1, CAMK2A, PPM1F, ELOB, RBX1, CUL2

Metabolites: GTP

Linked pathways: G Protein Signalling; MAPK signaling pathway; Transcriptional regulation of memory B cell differentiation; Apoptosis
Diagram labels: chr22:21,920,127; chr22:23,653,646
References:
- Hoshi T et al. (2013) Mesdc2 plays a key role in cell-surface expression of Lrp4 and postsynaptic specialization in myotubes. FEBS Lett. PMID 24140340
- Koo N et al. (2022) Therapeutics Targeting p53-MDM2 Interaction to Induce Cancer Cell Death. Int J Mol Sci. PMID 35563397
- Farlie P et al. (2001) Ypel1: a novel nuclear protein that induces an epithelial-like morphology in fibroblasts. Genes Cells. PMID 11473580
- Yam-Puc JC et al. (2018) Role of B-cell receptors for B-cell development and antigen-induced differentiation. F1000Res. PMID 30090624
- Susila A et al. (2010) The POPX2 phosphatase regulates cancer cell motility and invasiveness. Cell Cycle. PMID 20016286
- Uchiki T et al. (2009) The ubiquitin-interacting motif protein, S5a, is ubiquitinated by all types of ubiquitin ligases by a mechanism different from typical substrate recognition. J Biol Chem. PMID 19240029
- Passeron T et al. (2009) Upregulation of SOX9 inhibits the growth of human and mouse melanomas and restores their sensitivity to retinoic acid. J Clin Invest. PMID 19273910
- Anger AM et al. (2013) Structures of the human and Drosophila 80S ribosome. Nature. PMID 23636399
- Abbas T et al. (2009) p21 in cancer: intricate networks and multiple activities. Nat Rev Cancer. PMID 19440234
- Guo Q et al. (2025) Effect of extracellular vesicle ZNF280B derived from lung cancer stem cells on lung cancer progression. Cancer Biol Ther. PMID 39819193
- Hu T et al. (2025) IQUB mutation induces radial spoke 1 deficiency causing asthenozoospermia with normal sperm morphology in humans and mice. Cell Commun Signal. PMID 39849482
- Zheng N et al. (2000) Structure of a c-Cbl-UbcH7 complex: RING domain function in ubiquitin-protein ligases. Cell. PMID 10966114
- Nottingham RM et al. (2012) RUTBC2 protein, a Rab9A effector and GTPase-activating protein for Rab36. J Biol Chem. PMID 22637480
- Sasako T et al. (2019) Hepatic Sdf2l1 controls feeding-induced ER stress and regulates metabolism. Nat Commun. PMID 30814508
- Su S et al. (2022) A dual-activity topoisomerase complex regulates mRNA translation and turnover. Nucleic Acids Res. PMID 35748872
- Damek-Poprawa M et al. (2009) Melanoregulin (MREG) modulates lysosome function in pigment epithelial cells. J Biol Chem. PMID 19240024
- Gao S et al. (2013) Zinc Finger 280B regulates sGCα1 and p53 in prostate cancer cells. PLoS One. PMID 24236047
- Meunier L et al. (2002) A subset of chaperones and folding enzymes form multiprotein complexes in endoplasmic reticulum to bind nascent proteins. Mol Biol Cell. PMID 12475965
- Eletr ZM et al. (2005) E2 conjugating enzymes must disengage from their E1 enzymes before E3-dependent ubiquitin and ubiquitin-like transfer. Nat Struct Mol Biol. PMID 16142244
- Offermanns S (2003) G-proteins as transducers in transmembrane signalling. Prog Biophys Mol Biol. PMID 12865075
- Kim EJ et al. (2019) YDJC Induces Epithelial-Mesenchymal Transition via Escaping from Interaction with CDC16 through Ubiquitination of PP2A. J Oncol. PMID 31485224
- Zhang W et al. (2002) MAPK signal pathways in the regulation of cell proliferation in mammalian cells. Cell Res. PMID 11942415
- Winkler TH et al. (2018) The Role of the Pre-B Cell Receptor in B Cell Development, Repertoire Selection, and Tolerance. Front Immunol. PMID 30498490
- Takeuchi M et al. (2001) Identification and characterization of CaMKP-N, nuclear calmodulin-dependent protein kinase phosphatase. J Biochem. PMID 11726284
- Bui QT et al. (2021) Ubiquitin-Conjugating Enzymes in Cancer. Cells. PMID 34199813
- Lin HC et al. (2015) SELENOPROTEINS. CRL2 aids elimination of truncated selenoproteins produced by failed UGA/Sec decoding. Science. PMID 26138980
- Tull TJ et al. (2021) Human marginal zone B cell development from early T2 progenitors. J Exp Med. PMID 33538776
- Kim PR et al. (2020) Phosphatase POPX2 interferes with cell cycle by interacting with Chk1. Cell Cycle. PMID 31944151
- Tian B et al. (2022) Downregulation of ZNF280A inhibits proliferation and tumorigenicity of colorectal cancer cells by promoting the ubiquitination and degradation of RPS14. Front Oncol. PMID 36059657
- Harvey BP et al. (2004) Regulation of the multifunctional Ca2+/calmodulin-dependent protein kinase II by the PP2C phosphatase PPM1F in fibroblasts. J Biol Chem. PMID 15140879
- Haselbach D et al. (2018) Structure and Conformational Dynamics of the Human Spliceosomal B(act) Complex. Cell. PMID 29361316
- Wenzel DM et al. (2011) UBCH7 reactivity profile reveals parkin and HHARI to be RING/HECT hybrids. Nature. PMID 21532592
- Fortier JM et al. (2006) NK lytic-associated molecule, involved in NK cytotoxic function, is an E3 ligase. J Immunol. PMID 16709802
- Weng T et al. (2017) POPX2 phosphatase regulates apoptosis through the TAK1-IKK-NF-κB pathway. Cell Death Dis. PMID 28906490